One subsystem of 2666100.4 (emmamglass/Bacterial_Pathogens_GENRE_Database), a genome-scale metabolic model of Neisseria brasiliensis: 26 reactions and 24 genes.
The model file names no subsystems; reactions are grouped by the subsystem or pathway that their identifiers have in BiGG, VMH, KEGG or MetaCyc, so a group may be only a fragment of its pathway.
The model names genes by KEGG entries, such as nbl:GJV52_11640. These are probably homologs, not this organism's own genes.

1. 2-N-acetyl-L-ornithine:2-oxoglutarate 5-aminotransferase, EC 2.6.1.11
   2-Oxoglutarate + N-Acetylornithine <=> 2-Acetamido-5-oxopentanoate + L-Glutamate  (cytosol)
   Genes: nbl:GJV52_11640

2. Amino-Acid N-Acetyltransferase, EC 2.3.1.1
   Acetyl-CoA + L-Glutamate => N-Acetyl-L-glutamate + CoA + H+  (cytosol)
   Genes: nbl:GJV52_04720 or dsa:Desal_3659 or nbl:GJV52_04325 or ddn:DND132_2513

3. ACETYLGLUTKIN-RXN, EC 2.7.2.8
   ATP + N-Acetyl-L-glutamate <=> ADP + n-acetylglutamyl-phosphate  (cytosol)
   Genes: nbl:GJV52_00205

4. N-Acetyl-G-Glutamyl-Phosphate Reductase, Irreversible, Mitochondrial, EC 1.2.1.38
   n-acetylglutamyl-phosphate + NADPH + H+ <=> NADP + Phosphate + 2-Acetamido-5-oxopentanoate  (cytosol)
   Genes: nbl:GJV52_07640

5. 2-N-acetyl-L-ornithine:L-glutamate N-acetyltransferase, EC 2.3.1.35
   L-Glutamate + N-Acetylornithine <=> Ornithine + N-Acetyl-L-glutamate  (cytosol)
   Genes: nbl:GJV52_04325

6. L-Ornithine Ammonia-Lyase (Cyclizing; L-Proline-Forming), EC 4.3.1.12
   Ornithine => L-Proline + NH3  (cytosol)
   Genes: lib:E4T55_13080

7. L-proline:(acceptor) oxidoreductase, EC 1.5.99.8
   L-Proline + A <=> 1-Pyrroline-5-carboxylate + AH2  (cytosol)
   Genes: naq:D0T90_06845

8. 1-pyrroline-5-carboxylate reductase, EC 1.5.1.2
   NADP + L-Proline <=> NADPH + 2 H+ + 1-Pyrroline-5-carboxylate  (cytosol)
   Genes: aka:TKWG_11425 or nbl:GJV52_06155

9. 1-pyrroline-5-carboxylate reductase, EC 1.5.1.2
   NAD + L-Proline <=> NADH + 2 H+ + 1-Pyrroline-5-carboxylate  (cytosol)
   Genes: aka:TKWG_11425 or nbl:GJV52_06155

10. rxn05776, EC 3.4.11.5
   L-Proline => H2O  (cytosol)
   Genes: nbl:GJV52_01135 or vit:ADP71_27400

11. Carbamoyl-phosphate:L-ornithine carbamoyltransferase, EC 2.1.3.3
   Ornithine + Carbamoylphosphate => Citrulline + Phosphate + H+  (cytosol)
   Genes: nbl:GJV52_02565

12. L-Glutamate 5-semialdehyde:NAD+ oxidoreductase, EC 1.2.1.88, 1.5.1.12
   L-Glutamate5-semialdehyde + H2O + NAD <=> NADH + L-Glutamate + 2 H+  (cytosol)
   Genes: naq:D0T90_06845

13. ATP-L-glutamate 5-phosphotransferase, EC 2.7.2.11
   ATP + L-Glutamate <=> L-Glutamyl 5-phosphate + ADP  (cytosol)
   Genes: nbl:GJV52_04940

14. Glutamate-5-Semialdehyde Dehydrogenase, Glyoxysome, EC 1.2.1.41
   NADPH + H+ + L-Glutamyl 5-phosphate => NADP + Phosphate + L-Glutamate5-semialdehyde  (cytosol)
   Genes: nbl:GJV52_09660

15. L-erythro-4-Hydroxyglutamate:2-oxoglutarate aminotransferase, EC 2.6.1.1, 2.6.1.23
   2-Oxoglutarate + (2S,4R)-2-amino-4-hydroxypentanedioate <=> (2R)-2-hydroxy-4-oxopentanedioate + L-Glutamate  (cytosol)
   Genes: nbl:GJV52_01770

16. 4-Guanidinobutanamide amidohydrolase, EC 3.5.1.4
   4-Guanidinobutanamide + H2O => 4-Guanidinobutanoate + NH3  (cytosol)
   Genes: lagg:B0E33_10030 or vei:Veis_0353

17. Creatinine iminohydrolase, EC 3.5.4.1, 3.5.4.21
   Creatinine + H2O + H+ <=> N-Methylhydantoin + NH3  (cytosol)
   Genes: nma:NMA1129

18. ARGDC, EC 4.1.1.19
   L-Arginine + H+ <=> Agmatine + CO2  (cytosol)
   Genes: nbl:GJV52_09045

19. Agmatinase, EC 3.5.3.11
   H2O + Agmatine => Urea + Putrescine  (cytosol)
   Genes: nbl:GJV52_09050

20. Urea-1-carboxylate amidohydrolase, EC 3.5.1.54
   Allophanate + H2O + 3 H+ => 2 CO2 + 2 NH3  (cytosol)
   Genes: ndp:E2C04_14660

21. L-erythro-4-Hydroxyglutamate:NAD+ oxidoreductase, EC 1.5.1.12, 1.5.99.8
   4-Hydroxy-L-glutamate + NADH + 2 H+ <=> L-4-Hydroxyglutamatesemialdehyde + H2O + NAD  (cytosol)
   Genes: naq:D0T90_06845

22. HPROa, EC 1.5.1.2
   trans-4-Hydroxy-L-proline + NAD <=> NADH + 2 H+ + 3-Hydroxy-L-1-pyrroline-5-carboxylate  (cytosol)
   Genes: aka:TKWG_11425 or nbl:GJV52_06155

23. L-hydroxyproline dehydrogenase (NADP), EC 1.5.1.2
   NADP + trans-4-Hydroxy-L-proline <=> NADPH + 2 H+ + 3-Hydroxy-L-1-pyrroline-5-carboxylate  (cytosol)
   Genes: aka:TKWG_11425 or nbl:GJV52_06155

24. N4-Acetylaminobutanal:NAD+ oxidoreductase, EC 1.2.1.3
   N4-Acetylaminobutanal + H2O + NAD <=> 4-Acetamidobutanoate + NADH + 2 H+  (cytosol)
   Genes: nbl:GJV52_00495

25. 4-Aminobutyraldehyde:NAD+ oxidoreductase, EC 1.2.1.3
   4-Aminobutanal + H2O + NADP <=> GABA + NADPH + 2 H+  (cytosol)
   Genes: nbl:GJV52_00495

26. 1-pyrroline dehydrogenase, EC 1.2.1.-, 1.2.1.19, 1.2.1.3
   H2O + NAD + 4-Aminobutanal <=> NADH + 2 H+ + GABA  (cytosol)
   Genes: nbl:GJV52_00495

Genes: nbl:GJV52_11640, lagg:B0E33_10030, vei:Veis_0353, nma:NMA1129, nbl:GJV52_09045, nbl:GJV52_04720, dsa:Desal_3659, nbl:GJV52_04325, ddn:DND132_2513, nbl:GJV52_07640, lib:E4T55_13080, ndp:E2C04_14660, nbl:GJV52_00205, nbl:GJV52_02565, naq:D0T90_06845, nbl:GJV52_04940, nbl:GJV52_09050, nbl:GJV52_01135, vit:ADP71_27400, aka:TKWG_11425, nbl:GJV52_06155, nbl:GJV52_00495, nbl:GJV52_09660, nbl:GJV52_01770

Subsystem: Arginine and proline metabolism